MapMan bin: External stimuli response > light > red/far red light > substrate adaptor of  phytochrome signalling SCF ubiquitin ligase (EID1)
Species: Marchantia polymorpha
Database: MapMan bin assignment (PLAZA 5.0)
Identifier: 26.1.1.4
Parent bin: External stimuli response > light > red/far red light

Genes assigned to this bin (1):
- Mapoly0034s0045
